PlantSEED subsystem: Biotin biosynthesis

Organism: Populus trichocarpa. PlantSEED functional roles with their genes and reactions; genes were assigned by protein similarity to curated Arabidopsis enzymes.

Dethiobiotin synthetase (EC 6.3.3.3)
  genes: Potri.006G170400
  ATP + CO2 + 7-8-Diaminononanoate <=> ADP + Phosphate + 3 H+ + Dethiobiotin
Adrenodoxin reductase (EC 1.18.1.6)
  genes: Potri.017G118801
  2 S-Adenosyl-L-methionine + L-Cysteine + Dethiobiotin => L-Alanine + 2 L-Methionine + BIOT + 2 5'-Deoxyadenosine
Adrenodoxin, mitochondrial ferredoxin
  genes: Potri.001G044700, Potri.003G182100
  2 S-Adenosyl-L-methionine + L-Cysteine + Dethiobiotin => L-Alanine + 2 L-Methionine + BIOT + 2 5'-Deoxyadenosine
Biotin synthase (EC 2.8.1.6)
  genes: Potri.007G126400, Potri.017G033300
  2 S-Adenosyl-L-methionine + L-Cysteine + Dethiobiotin => L-Alanine + 2 L-Methionine + BIOT + 2 5'-Deoxyadenosine
Cysteine desulfurase (EC 2.8.1.7), IscS subfamily
  genes: Potri.007G000600
  2 S-Adenosyl-L-methionine + L-Cysteine + Dethiobiotin => L-Alanine + 2 L-Methionine + BIOT + 2 5'-Deoxyadenosine
8-amino-7-oxononanoate synthase (EC 2.3.1.47)
  genes: Potri.001G126700
  L-Alanine + H+ + Pimeloyl-CoA <=> CoA + CO2 + 8-Amino-7-oxononanoate
Adenosylmethionine-8-amino-7-oxononanoate aminotransferase (EC 2.6.1.62)
  genes: Potri.006G170400
  S-Adenosyl-L-methionine + 8-Amino-7-oxononanoate <=> 7-8-Diaminononanoate + S-Adenosyl-4-methylthio-2-oxobutanoate

Class: Cofactors

MetaCyc pathways covered: biotin biosynthesis from 8-amino-7-oxononanoate I